14 > 6 > 8 > 1 > 4
Solanum tuberosum, MapMan bin assignment (Mercator4 v7, UniTato)

Identifier: 14.6.8.1.4
Parent bin: RNA biosynthesis > transcriptional co-regulation > JAZ-TPR transcriptional repressor complexes > JAZ co-regulator components

Genes assigned to this bin (1):
- Soltu.DM.05G012690
